DUMP biosynthesis in Haloterrigena turkmenica DSM 5511

Class: Pyrimidine metabolism. Proteins placed by automatic annotation (unreviewed entries).

Sub-pathway: dUMP from dCTP (dUTP route)
Step 1 of 2: dCTP deaminase (EC 3.5.4.13). Genes: dcd (Htur_1470, D2RQM5)
  dCTP + H2O + H(+) = dUTP + NH4(+) [RHEA:22680]
